MapMan bin: Cell wall organisation > cutin and suberin > cuticular lipid formation > alkane-forming pathway > CER1-CER3 alkane-forming complex > electron supply module > NADH:cytochrome-b5 reductase (CBR)
Species: Oryza sativa Japonica Group
Database: MapMan bin assignment (MapMan store resource 541)
Identifier: 21.9.1.7.1.3.1
Parent bin: Cell wall organisation > cutin and suberin > cuticular lipid formation > alkane-forming pathway > CER1-CER3 alkane-forming complex > electron supply module

Genes assigned to this bin (2):
- LOC4327480 (NADH--cytochrome b5 reductase 1)
- LOC4339153 (NADH--cytochrome b5 reductase 1)
